Protein biosynthesis > organelle machinery > mitochondrial ribosome > small ribosomal subunit proteome
Petunia axillaris, MapMan bin assignment (PLAZA 5.0)

Identifier: 17.7.1.2
Parent bin: Protein biosynthesis > organelle machinery > mitochondrial ribosome
Child terms with annotated genes: Protein biosynthesis > organelle machinery > mitochondrial ribosome > small ribosomal subunit proteome > component mtRPS2 (1); Protein biosynthesis > organelle machinery > mitochondrial ribosome > small ribosomal subunit proteome > component mtRPS13 or psRPS13 (1); Protein biosynthesis > organelle machinery > mitochondrial ribosome > small ribosomal subunit proteome > component mtRPS14 (2); Protein biosynthesis > organelle machinery > mitochondrial ribosome > small ribosomal subunit proteome > component mtRPS15 (1); Protein biosynthesis > organelle machinery > mitochondrial ribosome > small ribosomal subunit proteome > component mtRPS16 (2); Protein biosynthesis > organelle machinery > mitochondrial ribosome > small ribosomal subunit proteome > component mtRPS17 (1); Protein biosynthesis > organelle machinery > mitochondrial ribosome > small ribosomal subunit proteome > component mtRPS18 (3); Protein biosynthesis > organelle machinery > mitochondrial ribosome > small ribosomal subunit proteome > component mtRPS21 or psRPS21 (3); Protein biosynthesis > organelle machinery > mitochondrial ribosome > small ribosomal subunit proteome > component mtRPS4 (1); Protein biosynthesis > organelle machinery > mitochondrial ribosome > small ribosomal subunit proteome > component mtRPS5 (1); Protein biosynthesis > organelle machinery > mitochondrial ribosome > small ribosomal subunit proteome > component mtRPS6 (1); Protein biosynthesis > organelle machinery > mitochondrial ribosome > small ribosomal subunit proteome > component mtRPS9 (1); Protein biosynthesis > organelle machinery > mitochondrial ribosome > small ribosomal subunit proteome > component mtRPS11 (1)

Protein biosynthesis > organelle machinery > mitochondrial ribosome > small ribosomal subunit proteome > component mtRPS2 (1):
Peaxi162Scf01260g00014

Protein biosynthesis > organelle machinery > mitochondrial ribosome > small ribosomal subunit proteome > component mtRPS13 or psRPS13 (1):
Peaxi162Scf00421g00412

Protein biosynthesis > organelle machinery > mitochondrial ribosome > small ribosomal subunit proteome > component mtRPS14 (2):
Peaxi162Scf36888g00001, Peaxi162Scf01092g00115

Protein biosynthesis > organelle machinery > mitochondrial ribosome > small ribosomal subunit proteome > component mtRPS15 (1):
Peaxi162Scf00045g02127

Protein biosynthesis > organelle machinery > mitochondrial ribosome > small ribosomal subunit proteome > component mtRPS16 (2):
Peaxi162Scf01425g00001, Peaxi162Scf01604g00008

Protein biosynthesis > organelle machinery > mitochondrial ribosome > small ribosomal subunit proteome > component mtRPS17 (1):
Peaxi162Scf00474g00216

Protein biosynthesis > organelle machinery > mitochondrial ribosome > small ribosomal subunit proteome > component mtRPS18 (3):
Peaxi162Scf00228g00514, Peaxi162Scf00384g00045, Peaxi162Scf00378g00212

Protein biosynthesis > organelle machinery > mitochondrial ribosome > small ribosomal subunit proteome > component mtRPS21 or psRPS21 (3):
Peaxi162Scf00881g00240 Peaxi162Scf00089g00228 Peaxi162Scf00420g00566

Protein biosynthesis > organelle machinery > mitochondrial ribosome > small ribosomal subunit proteome > component mtRPS4 (1):
Peaxi162Scf00456g00032

Protein biosynthesis > organelle machinery > mitochondrial ribosome > small ribosomal subunit proteome > component mtRPS5 (1):
Peaxi162Scf00254g00512

Protein biosynthesis > organelle machinery > mitochondrial ribosome > small ribosomal subunit proteome > component mtRPS6 (1):
Peaxi162Scf00083g01117

Protein biosynthesis > organelle machinery > mitochondrial ribosome > small ribosomal subunit proteome > component mtRPS9 (1):
Peaxi162Scf00078g00351

Protein biosynthesis > organelle machinery > mitochondrial ribosome > small ribosomal subunit proteome > component mtRPS11 (1):
Peaxi162Scf00193g00002
